Methylamine degradation in Parvularcula mediterranea

Class: One-carbon metabolism. Proteins placed by automatic annotation (unreviewed entries).

Other members. Genes: HK107_11975 (A0A7Y3RMY8)
